# Quorum sensing - Streptomyces huangiella
KEGG pathway shug02024
Organism: Streptomyces huangiella (Prokaryotes > Bacteria > Actinomycetota > Streptomyces)
Derived from the reference map by orthology, which does not show that the pathway is active here.
Only part of this genome's gene assignments is listed here.
Class: Cellular Processes > Cellular community - prokaryotes

Quorum sensing (QS) is a regulatory system that allows bacteria to share information about cell density and adjust gene expression accordingly. All QS bacteria produce and release chemical signal molecules called autoinducers (AIs) that increase in concentration as a function of cell density. The most commonly studied AIs belong to one of the following three categories: acylated homoserine lactones, also referred to as AI-1, used by Gram-negative bacteria; peptide signals, used by Gram-positive bacteria; and AI-2, used by both Gram-negative and Gram-positive bacteria. QS can be divided into at least 4 steps: production of AIs by the bacterial cell; release of AIs, either actively or passively, into the surrounding environment; recognition of AIs by specific receptors; and leading to changes in gene regulation once they exceed a threshold concentration. The processes controlled by QS include virulence, competence, conjugation, antibiotic production, motility, sporulation, and biofilm formation.

[Genes]
* ribA (ABVG11_29880): GTP cyclohydrolase II [K01497; EC 3.5.4.25]
* ABVG11_08560: AMP-dependent synthetase/ligase [K01897; EC 6.2.1.3]
* ABVG11_29705: AMP-binding protein [K01897; EC 6.2.1.3]
* ABVG11_28165: ABC transporter ATP-binding protein [K01995]
* ABVG11_04535: ABC transporter ATP-binding protein [K02052]
* secE (ABVG11_16190): preprotein translocase subunit SecE [K03073]
* secG (ABVG11_28415): preprotein translocase subunit SecG [K03075]
* secY (ABVG11_15990): preprotein translocase subunit SecY [K03076]
* ffh (ABVG11_11370): signal recognition particle subunit SRP54 [K03106; EC 3.6.5.4]
* ftsY (ABVG11_11400): fused signal recognition particle receptor [K03110]
* yajC (ABVG11_07485): preprotein translocase subunit YajC [K03210]
* ribD (ABVG11_06270): diaminohydroxyphosphoribosylaminopyrimidine deaminase / 5-amino-6-(5-phosphoribosylamino)uracil reductase [K11752; EC 3.5.4.26, 1.1.1.193]
* ribD (ABVG11_07180): diaminohydroxyphosphoribosylaminopyrimidine deaminase / 5-amino-6-(5-phosphoribosylamino)uracil reductase [K11752; EC 3.5.4.26, 1.1.1.193]
* ABVG11_03335: ABC transporter ATP-binding protein [K15583]
* ABVG11_26655: lanthionine synthetase C family protein [K20484; EC 3.13.2.4]
